Organism: Photobacterium indicum. Proteins placed by automatic annotation (unreviewed entries).

Sub-pathway: phenylpyruvate from prephenate
Step 1 of 1: prephenate dehydratase (EC 4.2.1.51); chorismate mutase (EC 5.4.99.5). Genes: pheA (C9J47_26615, A0A2T3L0Z9)
  prephenate + H(+) = 3-phenylpyruvate + CO2 + H2O [RHEA:21648]
  chorismate = prephenate [RHEA:13897]

Pathway: L-phenylalanine biosynthesis (amino-acid biosynthesis) in Photobacterium indicum.
